Organism: Niallia taxi. Proteins placed by automatic annotation (unreviewed entries).

Sub-pathway: XMP from IMP
Step 1 of 1: IMP dehydrogenase (EC 1.1.1.205). Genes: guaB (EM808_27950, A0A3S2TQS3)
  IMP + NAD(+) + H2O = XMP + NADH + H(+) [RHEA:11708]

Pathway: XMP biosynthesis via de novo pathway (purine metabolism) in Niallia taxi.
